MapMan bin: Carbohydrate metabolism > nucleotide sugar biosynthesis
Species: Zea mays
Database: MapMan bin assignment (MapMan store resource 537)
Identifier: 3.13
Parent bin: Carbohydrate metabolism
Child terms with annotated genes: Carbohydrate metabolism > nucleotide sugar biosynthesis > GDP-D-mannose biosynthesis (6); Carbohydrate metabolism > nucleotide sugar biosynthesis > GDP-L-fucose biosynthesis (4); Carbohydrate metabolism > nucleotide sugar biosynthesis > UDP-D-glucuronic acid biosynthesis (7); Carbohydrate metabolism > nucleotide sugar biosynthesis > UDP-D-galacturonic acid biosynthesis (13); Carbohydrate metabolism > nucleotide sugar biosynthesis > UDP-D-xylose biosynthesis (14); Carbohydrate metabolism > nucleotide sugar biosynthesis > nucleotide rhamnose biosynthesis (4); Carbohydrate metabolism > nucleotide sugar biosynthesis > UDP-L-arabinose biosynthesis (15); Carbohydrate metabolism > nucleotide sugar biosynthesis > UDP-D-glucose 4-epimerase (5); Carbohydrate metabolism > nucleotide sugar biosynthesis > UDP-N-acetylglucosamine biosynthesis (11)

Carbohydrate metabolism > nucleotide sugar biosynthesis > GDP-D-mannose biosynthesis (6):
LOC100191571, LOC100192721, LOC100274383, LOC100274471, LOC100282909, LOC103651012

Carbohydrate metabolism > nucleotide sugar biosynthesis > GDP-L-fucose biosynthesis (4):
LOC100282677, LOC100283867, LOC100381824, LOC103638108

Carbohydrate metabolism > nucleotide sugar biosynthesis > UDP-D-glucuronic acid biosynthesis (7):
- LOC100282847 (UDP-glucose 6-dehydrogenase)
- LOC100216586 (uncharacterized LOC100216586)
- LOC100279549 (UDP-glucose 6-dehydrogenase)
- LOC100273421 (uncharacterized LOC100273421)
- LOC100382378 (UDP-sugar pyrophosphorylase)
- LOC100285497 (UDP-glucose 6-dehydrogenase)
- LOC100285949 (uncharacterized LOC100285949)

Carbohydrate metabolism > nucleotide sugar biosynthesis > UDP-D-galacturonic acid biosynthesis (13):
LOC100274751, LOC103637966, LOC100284577, LOC103633593, Zm00001d038116, LOC100272872, LOC100280936, Zm00001d034293, LOC103642738, Zm00001d017794, LOC103629864, LOC103639352, Zm00001d037310

Carbohydrate metabolism > nucleotide sugar biosynthesis > UDP-D-xylose biosynthesis (14):
- LOC100191862 (dTDP-glucose dehydratase homolog csu219)
- LOC100193447 (uncharacterized LOC100193447)
- LOC100272553 (UDP-glucuronic acid decarboxylase 4)
- LOC100273781 (uncharacterized LOC100273781)
- LOC100279339 (uncharacterized LOC100279339)
- LOC100282841 (bifunctional polymyxin resistance arnA protein)
- LOC100284854 (UDP-glucuronic acid decarboxylase 1)
- LOC103630226 (UDP-glucuronic acid decarboxylase 2)
- LOC103631551 (UDP-glucuronic acid decarboxylase 5)
- LOC103634175 (UDP-glucuronic acid decarboxylase 5)
- LOC103636518 (UDP-glucuronic acid decarboxylase 1-like)
- LOC109942298 (UDP-glucuronic acid decarboxylase 5)
- LOC542159 (bifunctional polymyxin resistance arnA protein)
- Zm00001d026399

Carbohydrate metabolism > nucleotide sugar biosynthesis > nucleotide rhamnose biosynthesis (4):
LOC100285088, LOC100286359, sm1, Zm00001d028654

Carbohydrate metabolism > nucleotide sugar biosynthesis > UDP-L-arabinose biosynthesis (15):
- LOC100274298 (UDP-arabinopyranose mutase 3)
- LOC100280696 (uncharacterized LOC100280696)
- LOC100282614 (uncharacterized LOC100282614)
- LOC100285211 (alpha-1,4-glucan-protein synthase)
- LOC100304323 (NAD(P)-binding Rossmann-fold superfamily protein)
- LOC100383103 (uncharacterized LOC100383103)
- LOC100383292 (uncharacterized LOC100383292)
- LOC103626414 (L-arabinokinase)
- LOC103637572 (probable UDP-arabinopyranose mutase 1)
- LOC103647830 (UDP-arabinopyranose mutase 3)
- LOC103651964 (UDP-arabinopyranose mutase 3)
- LOC103654924 (L-arabinokinase)
- LOC109939900 (UDP-arabinopyranose mutase 3)
- LOC542592 (golgi associated protein se-wap41)
- Zm00001d030046

Carbohydrate metabolism > nucleotide sugar biosynthesis > UDP-D-glucose 4-epimerase (5):
LOC100193772, LOC100283489, LOC100284107, LOC100303816, LOC542127

Carbohydrate metabolism > nucleotide sugar biosynthesis > UDP-N-acetylglucosamine biosynthesis (11):
LOC100279878, LOC100282551, LOC100283428, LOC100283486, LOC100285773, LOC100383496, LOC103633441, LOC103644041, LOC103646577, LOC103649574, Zm00001d009984
